Ubiquinone biosynthesis in Ustilago hordei

Class: Cofactor biosynthesis. Proteins placed by automatic annotation (unreviewed entries).

Member: 2-methoxy-6-polyprenyl-1,4-benzoquinol methylase (EC 2.1.1.201). Genes: COQ5 (UHOR_01643, I2G661)
  a 2-methoxy-6-(all-trans-polyprenyl)benzene-1,4-diol + S-adenosyl-L-methionine = a 5-methoxy-2-methyl-3-(all-trans-polyprenyl)benzene-1,4-diol + S-adenosyl-L-homocysteine + H(+) [RHEA:28286]
Member: 3-demethylubiquinol 3-O-methyltransferase (EC 2.1.1.64); polyprenyldihydroxybenzoate methyltransferase (EC 2.1.1.114). Genes: COQ3 (UHOR_04795, I2G0D9)
  a 3-demethylubiquinol + S-adenosyl-L-methionine = a ubiquinol + S-adenosyl-L-homocysteine + H(+) [RHEA:44380]
  a 3-demethylubiquinone + S-adenosyl-L-methionine = a ubiquinone + S-adenosyl-L-homocysteine [RHEA:81215]
  a 3,4-dihydroxy-5-(all-trans-polyprenyl)benzoate + S-adenosyl-L-methionine = a 4-hydroxy-3-methoxy-5-(all-trans-polyprenyl)benzoate + S-adenosyl-L-homocysteine + H(+) [RHEA:44452]
Member: 4-hydroxybenzoate polyprenyltransferase (EC 2.5.1.39). Genes: UHOR_02157 (I2G347)
  an all-trans-polyprenyl diphosphate + 4-hydroxybenzoate = a 4-hydroxy-3-(all-trans-polyprenyl)benzoate + diphosphate [RHEA:44504]
Member: 3-demethoxyubiquinol 3-hydroxylase (EC 1.14.99.60). Genes: COQ7 (UHOR_08423, I2FXN5)
  a 5-methoxy-2-methyl-3-(all-trans-polyprenyl)benzene-1,4-diol + AH2 + O2 = a 3-demethylubiquinol + A + H2O [RHEA:50908]
Member: 4-hydroxy-3-methoxy-5-polyprenylbenzoate decarboxylase (EC 4.1.1.130). Genes: COQ4 (UHOR_06463, I2FNU9)
  a 4-hydroxy-3-methoxy-5-(all-trans-polyprenyl)benzoate + H(+) = a 2-methoxy-6-(all-trans-polyprenyl)phenol + CO2 [RHEA:81179]
